Organism: Homo sapiens
Evidence: text mining, prediction, high-throughput screens or automatic expansion of pathway diagrams; not curated as such by hand

Text-mined or predicted regulation:
- Transcription factors without a cited paper, each regulates transcription of [this gene product]: CEBPA, CTCF, ESR1, ETS1, FOS, FOXA1, GATA3, HNF4A, PRDM14, SPI1, STAT1, TFAP2C [PAZAR, DoRothEA confidence D]; MYOD1 [ReMap, DoRothEA confidence D]

Target: STX8
Identifier: Q9UNK0
Protein name: Syntaxin-8